Brassinosteroid biosynthesis II

Organism: Arachis ipaensis
Source: Plant Reactome R-AIP-1119456; GO: brassinosteroid biosynthetic process (GO:0016132)

Inferred computationally, by protein orthology, from the curated rice pathway; names of forms and residue numbers follow that pathway's proteins.

Part of: Hormone signaling, transport, and metabolism

Steps (the source gives no order):

1. (22alpha)-hydroxy-campest-4-en-3-one+NADPH->(22alpha)-hydroxy-5alpha-campestan-3-one+NADP+
Equation: (22alpha)-hydroxy-campest-4-en-3-one + NADPH + H+ => (22alpha)-hydroxy-5alpha-campestan-3-one + NADP+
Location: cytosol
Enzyme or catalyst: 3-oxo-5-alpha-steroid 4-dehydrogenase, 3-oxo-5-alpha-steroid 4-dehydrogenase activity (EC 1.3.99.5)
Where:
  (22alpha)-hydroxy-campest-4-en-3-one = (22S)-22-hydroxycampest-4-en-3-one
  (22alpha)-hydroxy-5alpha-campestan-3-one = (5alpha,22S,24R)-22-hydroxyergostan-3-one
  3-oxo-5-alpha-steroid 4-dehydrogenase = any of Araip.22S19, Araip.9KL4T, Homologues of 3-oxo-5-alpha-steroid 4-dehydrogenase (LOC_OS04G48750.1), Homologues of 3-oxo-5-alpha-steroid 4-dehydrogenase (LOC_OS07G06800.1)
  Homologues of 3-oxo-5-alpha-steroid 4-dehydrogenase (LOC_OS04G48750.1) = any of Araip.WA174, Araip.JI3K3
  Homologues of 3-oxo-5-alpha-steroid 4-dehydrogenase (LOC_OS07G06800.1) = any of Araip.LYL3L, Araip.DJ3SV

2. campest-4-en-3-one+NADPH->(5alpha)-campestan-3-one+NADP+
Equation: campest-4-en-3-one + NADPH + H+ => (5alpha)-campestan-3-one + NADP+
Location: cytosol
Enzyme or catalyst: Araip.22S19, oxidoreductase activity, acting on the CH-CH group of donors, NAD or NADP as acceptor (EC 1.3.1)

Participating genes (6): Araip.22S19, Araip.9KL4T, Araip.DJ3SV, Araip.JI3K3, Araip.LYL3L, Araip.WA174